Organism: Dictyostelium discoideum

Inferred computationally, by protein orthology, from the curated human pathway; names of forms and residue numbers follow that pathway's proteins.

Steps:

Step 1. 2E)-dodecenoyl-CoA + H2O => (3S)-3-hydroxydodecanoyl-CoA
2-trans-Dodecenoyl-CoA + H2O → (S)-3-hydroxylauroyl-CoA
Compartment: mitochondrial matrix
Catalysed by: ECHS1 hexamer, enoyl-CoA hydratase activity (active unit: ECHS1) (EC 4.2.1.17)
Where:
  2-trans-Dodecenoyl-CoA = trans-dodec-2-enoyl-CoA(4-)
  ECHS1 hexamer = complex of 6 ECHS1
References, PMID: 13295248

Genes (1): echs1

These steps make up the pathway: Beta oxidation of lauroyl-CoA to decanoyl-CoA-CoA
Reactome R-DDI-77310; GO: fatty acid beta-oxidation (GO:0006635)

Parent pathway: mitochondrial fatty acid beta-oxidation of saturated fatty acids